UDP-N-acetyl-alpha-D-glucosamine biosynthesis in Haloarcula rubripromontorii

Class: Nucleotide-sugar biosynthesis. Proteins placed by automatic annotation (unreviewed entries).

Sub-pathway: UDP-N-acetyl-alpha-D-glucosamine from N-acetyl-alpha-D-glucosamine 1-phosphate
Step 1 of 1: UDP-N-acetylglucosamine diphosphorylase (EC 2.7.7.23); glucosamine-1-phosphate N-acetyltransferase (EC 2.3.1.157). Genes: AMS69_16500 (A0A0M9AIT1), AMS69_01935 (A0A0M9ALS6)
  N-acetyl-alpha-D-glucosamine 1-phosphate + UTP + H(+) = UDP-N-acetyl-alpha-D-glucosamine + diphosphate [RHEA:13509]
  alpha-D-glucosamine 1-phosphate + acetyl-CoA = N-acetyl-alpha-D-glucosamine 1-phosphate + CoA + H(+) [RHEA:13725]
